Organism: Chenopodium quinoa
Source: MapMan bin assignment (MapMan store resource 546)

Methyltransferase (4):
aur62020708-ra aur62021310-ra aur62028016-ra aur62043444-ra

Regulatory cofactor (2):
aur62032218-ra aur62041706-ra

Chromomethylase (8):
aur62028152-ra, aur62019205-ra, aur62000035-ra, aur62005913-ra, aur62001932-ra, aur62018618-ra, aur62007371-ra, aur62003878-ra

ASI1-AIPP1-EDM2 silencing regulator complex (12):
aur62011589-ra aur62011801-ra aur62024755-ra aur62024648-ra aur62027415-ra aur62031278-ra aur62028681-ra aur62016404-ra aur62007144-ra aur62015915-ra aur62018868-ra aur62008103-ra

BRAT1-BRP1 anti-silencing regulator complex (4):
aur62036148-ra, aur62015394-ra, aur62019488-ra, aur62002296-ra

BAH-PHD-CPL silencing regulator complex (9):
aur62017203-ra, aur62010679-ra, aur62014788-ra, aur62018720-ra, aur62028209-ra, aur62007286-ra, aur62016975-ra, aur62043096-ra, aur62002091-ra

MapMan bin: Chromatin organisation > DNA methylation > RNA-independent DNA methylation
Identifier: 12.5.2
Parent bin: Chromatin organisation > DNA methylation
Child terms with annotated genes: Chromatin organisation > DNA methylation > RNA-independent DNA methylation > DNA methyltransferase (MET) (4); Chromatin organisation > DNA methylation > RNA-independent DNA methylation > regulatory cofactor (ORTH/VIM) (2); Chromatin organisation > DNA methylation > RNA-independent DNA methylation > DNA chromomethylase (CMT) (8); Chromatin organisation > DNA methylation > RNA-independent DNA methylation > ASI1-AIPP1-EDM2 chromatin silencing regulator complex (12); Chromatin organisation > DNA methylation > RNA-independent DNA methylation > BRAT1-BRP1 anti-silencing regulator complex (4); Chromatin organisation > DNA methylation > RNA-independent DNA methylation > BAH-PHD-CPL chromatin silencing regulator complex (9)
